One subsystem of AGORA2 uncultured Ruminococcus sp ERR1022403, a genome-scale metabolic model of uncultured Ruminococcus sp ERR1022403, version 2.01: 57 reactions and 65 genes.

- AMP + ATP <-> 2 ADP in the cytosol. Adenylate Kinase (EC 2.7.4.3), encoded by uncultured_Ruminococcus_sp_ERR1022403.RAST.CDS.4235 or uncultured_Ruminococcus_sp_ERR1022403.RAST.CDS.4617.
- ADPribose + H2O -> AMP + 2 H+ + alpha-D-Ribose 5-phosphate in the cytosol. ADPribose Diphosphatase (EC 3.6.1.13), encoded by uncultured_Ruminococcus_sp_ERR1022403.RAST.CDS.1399 or uncultured_Ruminococcus_sp_ERR1022403.RAST.CDS.3993 or uncultured_Ruminococcus_sp_ERR1022403.RAST.CDS.4814.
- H2O + adenosine 3,5-bismonophosphate(4-) -> AMP + phosphate in the cytosol. 3, 5-Bisphosphate Nucleotidase (EC 3.1.3.7, 3.1.3.97), no gene assigned.
- ATP + Cytidine -> ADP + CMP + H+ in the cytosol. ATPcytidine 5-Phosphotransferase (EC 2.7.1.213, 2.7.1.48), encoded by uncultured_Ruminococcus_sp_ERR1022403.RAST.CDS.1247.
- Cytidine + GTP -> CMP + GDP + H+ in the cytosol. cytidine kinase (GTP) (EC 2.7.1.213, 2.7.1.48), encoded by uncultured_Ruminococcus_sp_ERR1022403.RAST.CDS.1247.
- Cytidine + ITP(3-) -> CMP + H+ + IDP(3-) in the cytosol. ITPcytidine 5-phosphotransferase (EC 2.7.4.14), encoded by uncultured_Ruminococcus_sp_ERR1022403.RAST.CDS.1247.
- ATP + CMP <-> ADP + CDP in the cytosol. Cytidylate Kinase (CMP) (EC 2.7.4.14, 2.7.4.25), encoded by uncultured_Ruminococcus_sp_ERR1022403.RAST.CDS.2067 or uncultured_Ruminococcus_sp_ERR1022403.RAST.CDS.2527 or uncultured_Ruminococcus_sp_ERR1022403.RAST.CDS.2028 or uncultured_Ruminococcus_sp_ERR1022403.RAST.CDS.2616 or uncultured_Ruminococcus_sp_ERR1022403.RAST.CDS.1603 or uncultured_Ruminococcus_sp_ERR1022403.RAST.CDS.5703.
- CDP + Reduced thioredoxin -> dCDP + H2O + Oxidized thioredoxin in the cytosol. Ribonucleoside-Diphosphate Reductase (CDP) (EC 1.17.4.1), encoded by uncultured_Ruminococcus_sp_ERR1022403.RAST.CDS.4270 or uncultured_Ruminococcus_sp_ERR1022403.RAST.CDS.4271.
- ATP + dCMP <-> ADP + dCDP in the cytosol. Cytidylate Kinase (dCMP) (EC 2.7.4.13, 2.7.4.14, 2.7.4.25), encoded by uncultured_Ruminococcus_sp_ERR1022403.RAST.CDS.2067 or uncultured_Ruminococcus_sp_ERR1022403.RAST.CDS.2527 or uncultured_Ruminococcus_sp_ERR1022403.RAST.CDS.2028 or uncultured_Ruminococcus_sp_ERR1022403.RAST.CDS.1603 or uncultured_Ruminococcus_sp_ERR1022403.RAST.CDS.2616 or uncultured_Ruminococcus_sp_ERR1022403.RAST.CDS.5703.
- ATP + Deoxyuridine -> ADP + dUMP + H+ in the cytosol. Deoxyuridine Kinase (ATP:Deoxyuridine) (EC 2.7.1.145, 2.7.1.21), encoded by uncultured_Ruminococcus_sp_ERR1022403.RAST.CDS.5767.
- dUMP + 5,10-Methylenetetrahydrofolate -> 7,8-Dihydrofolate + dTMP in the cytosol. Thymidylate Synthase (EC 2.1.1.45), encoded by uncultured_Ruminococcus_sp_ERR1022403.RAST.CDS.2163 or uncultured_Ruminococcus_sp_ERR1022403.RAST.CDS.2755.
- ATP + dTMP -> ADP + dTDP in the cytosol. DTMP Kinase (EC 2.7.4.12, 2.7.4.13, 2.7.4.9), encoded by uncultured_Ruminococcus_sp_ERR1022403.RAST.CDS.3431.
- ATP + dTDP <-> ADP + dTTP in the cytosol. Nucleoside-Diphosphate Kinase (ATP:dTDP) (EC 2.7.4.6), no gene assigned.
- dTTP + H2O -> dTMP + H+ + Diphosphate in the cytosol. Nucleoside triphosphate pyrophosphorylase (dttp) (EC 3.6.1.19), encoded by uncultured_Ruminococcus_sp_ERR1022403.RAST.CDS.2253.
- ATP + dUMP <-> ADP + dUDP in the cytosol. ATP:dUMP Phosphotransferase (EC 3.2.1.18), encoded by uncultured_Ruminococcus_sp_ERR1022403.RAST.CDS.3431.
- Deoxyuridine + phosphate <-> 2-Deoxy-D-ribose 1-phosphate + uracil in the cytosol. Deoxyuridine Phosphorylase (EC 2.4.2.1, 2.4.2.2, 2.4.2.3, 2.4.2.4), encoded by (uncultured_Ruminococcus_sp_ERR1022403.RAST.CDS.4316 or uncultured_Ruminococcus_sp_ERR1022403.RAST.CDS.1401) or (uncultured_Ruminococcus_sp_ERR1022403.RAST.CDS.4320 or uncultured_Ruminococcus_sp_ERR1022403.RAST.CDS.5296).
- dAMP(2-) + H2O -> 2-deoxyadenosine + phosphate in the cytosol. 5-Nucleotidase (dAMP) (EC 3.1.3.5, 3.1.3.89), encoded by (uncultured_Ruminococcus_sp_ERR1022403.RAST.CDS.2321 or uncultured_Ruminococcus_sp_ERR1022403.RAST.CDS.1186 or uncultured_Ruminococcus_sp_ERR1022403.RAST.CDS.2323) or uncultured_Ruminococcus_sp_ERR1022403.RAST.CDS.4572 or uncultured_Ruminococcus_sp_ERR1022403.RAST.CDS.1668.
- 2-deoxyadenosine + H2O + H+ -> Deoxyinosine + Ammonium in the cytosol. Deoxyadenosine Deaminase (EC 3.5.4.4), encoded by uncultured_Ruminococcus_sp_ERR1022403.RAST.CDS.4322.
- AMP + H2O -> Adenosine + phosphate in the cytosol. 5-Nucleotidase (AMP) (EC 3.1.3.5), encoded by uncultured_Ruminococcus_sp_ERR1022403.RAST.CDS.4572 or uncultured_Ruminococcus_sp_ERR1022403.RAST.CDS.1668.
- Adenosine + phosphate <-> Adenine + alpha-D-Ribose 1-phosphate in the cytosol. Purine-Nucleoside Phosphorylase (Adenosine) (EC 2.4.2.1), encoded by uncultured_Ruminococcus_sp_ERR1022403.RAST.CDS.5296 or uncultured_Ruminococcus_sp_ERR1022403.RAST.CDS.4320.
- Adenine + H2O + H+ -> Hypoxanthine + Ammonium in the cytosol. adenine deaminase (EC 3.5.4.2), encoded by uncultured_Ruminococcus_sp_ERR1022403.RAST.CDS.5175 or uncultured_Ruminococcus_sp_ERR1022403.RAST.CDS.5174 or uncultured_Ruminococcus_sp_ERR1022403.RAST.CDS.2719 or uncultured_Ruminococcus_sp_ERR1022403.RAST.CDS.2720.
- H2O + Hypoxanthine + NAD+ -> H+ + NADH + Xanthine in the cytosol. hypoxanthine dehydrogenase (EC 1.17.1.4), encoded by uncultured_Ruminococcus_sp_ERR1022403.RAST.CDS.2488 or uncultured_Ruminococcus_sp_ERR1022403.RAST.CDS.2487 or (uncultured_Ruminococcus_sp_ERR1022403.RAST.CDS.2486 or uncultured_Ruminococcus_sp_ERR1022403.RAST.CDS.1229).
- phosphate + xanthosine <-> alpha-D-Ribose 1-phosphate + Xanthine in the cytosol. Purine-Nucleoside Phosphorylase (Xanthosine) (EC 2.4.2.-, 2.4.2.1), encoded by uncultured_Ruminococcus_sp_ERR1022403.RAST.CDS.4320 or uncultured_Ruminococcus_sp_ERR1022403.RAST.CDS.5296.
- GTP + H2O -> GDP + H+ + phosphate in the cytosol. nucleoside-triphosphatase (GTP) (EC 3.6.1.15, 3.6.1.5, 3.6.5.1), encoded by uncultured_Ruminococcus_sp_ERR1022403.RAST.CDS.4930 or uncultured_Ruminococcus_sp_ERR1022403.RAST.CDS.2285.
- dITP(4-) + H2O -> 2-deoxyinosine 5-phosphate(2-) + H+ + Diphosphate in the cytosol. Nucleoside Triphosphate Pyrophosphorylase (dITP) (EC 3.6.1.-, 3.6.1.66), encoded by uncultured_Ruminococcus_sp_ERR1022403.RAST.CDS.4278 or uncultured_Ruminococcus_sp_ERR1022403.RAST.CDS.2265.
- H2O + XTP -> H+ + Diphosphate + Xanthosine 5-phosphate in the cytosol. Nucleoside Triphosphate Pyrophosphorylase (XTP) (EC 3.6.1.19), encoded by uncultured_Ruminococcus_sp_ERR1022403.RAST.CDS.2265 or uncultured_Ruminococcus_sp_ERR1022403.RAST.CDS.4278.
- ATP + L-glutamine + H2O + Xanthosine 5-phosphate -> AMP + L-glutamate + GMP + 2 H+ + Diphosphate in the cytosol. GMP Synthase (EC 6.3.5.2), encoded by (uncultured_Ruminococcus_sp_ERR1022403.RAST.CDS.5286 or uncultured_Ruminococcus_sp_ERR1022403.RAST.CDS.2897) or (uncultured_Ruminococcus_sp_ERR1022403.RAST.CDS.5286 or uncultured_Ruminococcus_sp_ERR1022403.RAST.CDS.2897).
- ATP + GMP <-> ADP + GDP in the cytosol. Guanylate Kinase (GMP:ATP) (EC 2.7.4.8), encoded by uncultured_Ruminococcus_sp_ERR1022403.RAST.CDS.920 or (uncultured_Ruminococcus_sp_ERR1022403.RAST.CDS.5777 or uncultured_Ruminococcus_sp_ERR1022403.RAST.CDS.2273).
- dATP + GMP <-> dADP + GDP in the cytosol. guanylate kinase (GMPdATP) (EC 2.7.4.8), encoded by uncultured_Ruminococcus_sp_ERR1022403.RAST.CDS.2273 or uncultured_Ruminococcus_sp_ERR1022403.RAST.CDS.5777.
- ATP + dAMP(2-) <-> ADP + dADP in the cytosol. ATP:AMP Phosphotransferase Ec:2.7.4.11, encoded by uncultured_Ruminococcus_sp_ERR1022403.RAST.CDS.4235 or uncultured_Ruminococcus_sp_ERR1022403.RAST.CDS.4617.
- GMP + H2O -> Guanosine + phosphate in the cytosol. 5-Nucleotidase (GMP) (EC 3.1.3.5), encoded by (uncultured_Ruminococcus_sp_ERR1022403.RAST.CDS.1186 or uncultured_Ruminococcus_sp_ERR1022403.RAST.CDS.2323 or uncultured_Ruminococcus_sp_ERR1022403.RAST.CDS.2321) or uncultured_Ruminococcus_sp_ERR1022403.RAST.CDS.4572 or uncultured_Ruminococcus_sp_ERR1022403.RAST.CDS.1668.
- H2O + Xanthosine 5-phosphate -> phosphate + xanthosine in the cytosol. 5-Nucleotidase (XMP) (EC 3.1.3.5), encoded by uncultured_Ruminococcus_sp_ERR1022403.RAST.CDS.1668 or uncultured_Ruminococcus_sp_ERR1022403.RAST.CDS.4572 or (uncultured_Ruminococcus_sp_ERR1022403.RAST.CDS.2321 or uncultured_Ruminococcus_sp_ERR1022403.RAST.CDS.1186 or uncultured_Ruminococcus_sp_ERR1022403.RAST.CDS.2323).
- ATP + H2O -> AMP + H+ + Diphosphate in the cytosol. Nucleoside triphosphate pyrophosphorylase (atp) (EC 3.6.1.8, 3.6.1.9), encoded by uncultured_Ruminococcus_sp_ERR1022403.RAST.CDS.2253.
- H2O + ITP(3-) -> H+ + IMP + Diphosphate in the cytosol. Nucleoside Triphosphate Pyrophosphorylase (ITP) (EC 3.6.1.-, 3.6.1.8, 3.6.1.9), encoded by uncultured_Ruminococcus_sp_ERR1022403.RAST.CDS.4278 or uncultured_Ruminococcus_sp_ERR1022403.RAST.CDS.2265.
- L-aspartate + GTP + IMP -> N6-(1,2-Dicarboxyethyl)-AMP + GDP + 2 H+ + phosphate in the cytosol. Adenylosuccinate Synthase (EC 6.3.4.4), encoded by uncultured_Ruminococcus_sp_ERR1022403.RAST.CDS.3343 or uncultured_Ruminococcus_sp_ERR1022403.RAST.CDS.4820.
- H2O + IMP + NAD+ -> H+ + NADH + Xanthosine 5-phosphate in the cytosol. IMP Dehydrogenase (EC 1.1.1.205), encoded by uncultured_Ruminococcus_sp_ERR1022403.RAST.CDS.1286 or uncultured_Ruminococcus_sp_ERR1022403.RAST.CDS.1663.
- H2O + Guanosine 3,5-bis(diphosphate) -> GDP + Diphosphate in the cytosol. guanosine-3,5-bis(diphosphate) 3-diphosphatase (EC 3.1.7.2), encoded by uncultured_Ruminococcus_sp_ERR1022403.RAST.CDS.3712 or uncultured_Ruminococcus_sp_ERR1022403.RAST.CDS.2748.
- ADP + Reduced thioredoxin -> dADP + H2O + Oxidized thioredoxin in the cytosol. Ribonucleoside-Diphosphate Reductase (ADP) (EC 1.17.4.1), encoded by uncultured_Ruminococcus_sp_ERR1022403.RAST.CDS.4270 or uncultured_Ruminococcus_sp_ERR1022403.RAST.CDS.4271.
- GDP + Reduced thioredoxin -> dGDP + H2O + Oxidized thioredoxin in the cytosol. Ribonucleoside-Diphosphate Reductase (GDP) (EC 1.17.4.1), encoded by uncultured_Ruminococcus_sp_ERR1022403.RAST.CDS.4270 or uncultured_Ruminococcus_sp_ERR1022403.RAST.CDS.4271 or (uncultured_Ruminococcus_sp_ERR1022403.RAST.CDS.4351 or uncultured_Ruminococcus_sp_ERR1022403.RAST.CDS.5007 or uncultured_Ruminococcus_sp_ERR1022403.RAST.CDS.4335).
- ATP + dGMP <-> ADP + dGDP in the cytosol. Deoxyguanylate Kinase (dGMP:ATP) (EC 2.7.4.12, 2.7.4.13, 2.7.4.8), encoded by uncultured_Ruminococcus_sp_ERR1022403.RAST.CDS.5777 or uncultured_Ruminococcus_sp_ERR1022403.RAST.CDS.2273.
- Reduced thioredoxin + UDP -> dUDP + H2O + Oxidized thioredoxin in the cytosol. Ribonucleoside-Diphosphate Reductase (UDP) (EC 1.17.4.1), encoded by uncultured_Ruminococcus_sp_ERR1022403.RAST.CDS.4270 or uncultured_Ruminococcus_sp_ERR1022403.RAST.CDS.4271.
- ATP + Reduced thioredoxin -> dATP + H2O + Oxidized thioredoxin in the cytosol. ribonucleoside-triphosphate reductase (ATP) (EC 1.17.4.2), encoded by uncultured_Ruminococcus_sp_ERR1022403.RAST.CDS.1910 or uncultured_Ruminococcus_sp_ERR1022403.RAST.CDS.4833 or uncultured_Ruminococcus_sp_ERR1022403.RAST.CDS.3821.
- GTP + Reduced thioredoxin -> dGTP + H2O + Oxidized thioredoxin in the cytosol. ribonucleoside-triphosphate reductase (GTP) (EC 1.17.4.2), encoded by uncultured_Ruminococcus_sp_ERR1022403.RAST.CDS.4833 or uncultured_Ruminococcus_sp_ERR1022403.RAST.CDS.1910 or uncultured_Ruminococcus_sp_ERR1022403.RAST.CDS.3821.
- dGTP + H2O -> dGMP + H+ + Diphosphate in the cytosol. Nucleoside triphosphate pyrophosphorylase (dgtp) (EC 3.6.1.-, 3.6.1.19, 3.6.1.9), encoded by uncultured_Ruminococcus_sp_ERR1022403.RAST.CDS.2253.
- dGMP + H2O -> Deoxyguanosine + phosphate in the cytosol. 5-Nucleotidase (dGMP) (EC 3.1.3.5, 3.1.3.89), encoded by uncultured_Ruminococcus_sp_ERR1022403.RAST.CDS.4572 or uncultured_Ruminococcus_sp_ERR1022403.RAST.CDS.1668 or (uncultured_Ruminococcus_sp_ERR1022403.RAST.CDS.2323 or uncultured_Ruminococcus_sp_ERR1022403.RAST.CDS.1186 or uncultured_Ruminococcus_sp_ERR1022403.RAST.CDS.2321).
- dGTP + H2O -> Deoxyguanosine + triphosphate(5-) in the cytosol. Nucleoside triphosphate tripolyhydrolase (EC 3.1.5.1), encoded by uncultured_Ruminococcus_sp_ERR1022403.RAST.CDS.5362 or uncultured_Ruminococcus_sp_ERR1022403.RAST.CDS.1916.
- AMP + triphosphate(5-) <-> ADP + Diphosphate in the cytosol. adenylate kinase (Inorganic triphosphate) (EC 2.7.4.3), encoded by uncultured_Ruminococcus_sp_ERR1022403.RAST.CDS.4617 or uncultured_Ruminococcus_sp_ERR1022403.RAST.CDS.4235.
- ATP + Thymidine -> ADP + dTMP + H+ in the cytosol. Thymidine Kinase (ATP:Thymidine) (EC 2.7.1.145, 2.7.1.21), encoded by uncultured_Ruminococcus_sp_ERR1022403.RAST.CDS.5767.
- ATP + Ammonium + UTP -> ADP + CTP + 2 H+ + phosphate in the cytosol. CTP Synthase (NH3) (EC 6.3.4.2), encoded by uncultured_Ruminococcus_sp_ERR1022403.RAST.CDS.1169 or uncultured_Ruminococcus_sp_ERR1022403.RAST.CDS.2772.
- CTP + H2O + H+ -> Ammonium + UTP in the cytosol. dCTP deaminase (EC 3.5.4.13), encoded by uncultured_Ruminococcus_sp_ERR1022403.RAST.CDS.2467.
- Cytidine + UTP -> CMP + H+ + UDP in the cytosol. UTPcytidine 5-phosphotransferase (EC 2.7.1.48), encoded by uncultured_Ruminococcus_sp_ERR1022403.RAST.CDS.1247.
- H2O + UTP -> H+ + Diphosphate + UMP in the cytosol. Nucleoside triphosphate pyrophosphorylase (utp) (EC 3.6.1.8, 3.6.1.9), encoded by uncultured_Ruminococcus_sp_ERR1022403.RAST.CDS.2253.
- ATP + UMP <-> ADP + UDP in the cytosol. UMP Kinase (EC 2.7.4.14, 2.7.4.22, 2.7.4.4), encoded by uncultured_Ruminococcus_sp_ERR1022403.RAST.CDS.2518 or uncultured_Ruminococcus_sp_ERR1022403.RAST.CDS.2315.
- Reduced thioredoxin + UTP -> dUTP + H2O + Oxidized thioredoxin in the cytosol. ribonucleoside-triphosphate reductase (UTP) (EC 1.17.4.2), encoded by uncultured_Ruminococcus_sp_ERR1022403.RAST.CDS.4833 or uncultured_Ruminococcus_sp_ERR1022403.RAST.CDS.1910 or uncultured_Ruminococcus_sp_ERR1022403.RAST.CDS.3821.
- CTP + H2O -> CMP + H+ + Diphosphate in the cytosol. Nucleoside triphosphate pyrophosphorylase (ctp) (EC 3.6.1.65, 3.6.1.8, 3.6.1.9), encoded by uncultured_Ruminococcus_sp_ERR1022403.RAST.CDS.2253.
- CTP + Reduced thioredoxin -> dCTP + H2O + Oxidized thioredoxin in the cytosol. ribonucleoside-triphosphate reductase (CTP) (EC 1.17.4.2), encoded by uncultured_Ruminococcus_sp_ERR1022403.RAST.CDS.3821 or uncultured_Ruminococcus_sp_ERR1022403.RAST.CDS.1910 or uncultured_Ruminococcus_sp_ERR1022403.RAST.CDS.4833.
- dCTP + H2O + H+ -> dUTP + Ammonium in the cytosol. dCTP deaminase (EC 3.5.4.13), encoded by uncultured_Ruminococcus_sp_ERR1022403.RAST.CDS.2467.

Genes: uncultured_Ruminococcus_sp_ERR1022403.RAST.CDS.5175, uncultured_Ruminococcus_sp_ERR1022403.RAST.CDS.5174, uncultured_Ruminococcus_sp_ERR1022403.RAST.CDS.2719, uncultured_Ruminococcus_sp_ERR1022403.RAST.CDS.2720, uncultured_Ruminococcus_sp_ERR1022403.RAST.CDS.4235, uncultured_Ruminococcus_sp_ERR1022403.RAST.CDS.4617, uncultured_Ruminococcus_sp_ERR1022403.RAST.CDS.1399, uncultured_Ruminococcus_sp_ERR1022403.RAST.CDS.3993, uncultured_Ruminococcus_sp_ERR1022403.RAST.CDS.4814, uncultured_Ruminococcus_sp_ERR1022403.RAST.CDS.3343, uncultured_Ruminococcus_sp_ERR1022403.RAST.CDS.4820, uncultured_Ruminococcus_sp_ERR1022403.RAST.CDS.1169, uncultured_Ruminococcus_sp_ERR1022403.RAST.CDS.2772, uncultured_Ruminococcus_sp_ERR1022403.RAST.CDS.1247, uncultured_Ruminococcus_sp_ERR1022403.RAST.CDS.2067, uncultured_Ruminococcus_sp_ERR1022403.RAST.CDS.2527, uncultured_Ruminococcus_sp_ERR1022403.RAST.CDS.2028, uncultured_Ruminococcus_sp_ERR1022403.RAST.CDS.2616, uncultured_Ruminococcus_sp_ERR1022403.RAST.CDS.1603, uncultured_Ruminococcus_sp_ERR1022403.RAST.CDS.5703, uncultured_Ruminococcus_sp_ERR1022403.RAST.CDS.4322, uncultured_Ruminococcus_sp_ERR1022403.RAST.CDS.2467, uncultured_Ruminococcus_sp_ERR1022403.RAST.CDS.5777, uncultured_Ruminococcus_sp_ERR1022403.RAST.CDS.2273, uncultured_Ruminococcus_sp_ERR1022403.RAST.CDS.3431, uncultured_Ruminococcus_sp_ERR1022403.RAST.CDS.5767, uncultured_Ruminococcus_sp_ERR1022403.RAST.CDS.4316, uncultured_Ruminococcus_sp_ERR1022403.RAST.CDS.1401, uncultured_Ruminococcus_sp_ERR1022403.RAST.CDS.4320, uncultured_Ruminococcus_sp_ERR1022403.RAST.CDS.5296, uncultured_Ruminococcus_sp_ERR1022403.RAST.CDS.920, uncultured_Ruminococcus_sp_ERR1022403.RAST.CDS.5286, uncultured_Ruminococcus_sp_ERR1022403.RAST.CDS.2897, uncultured_Ruminococcus_sp_ERR1022403.RAST.CDS.2488, uncultured_Ruminococcus_sp_ERR1022403.RAST.CDS.2487, uncultured_Ruminococcus_sp_ERR1022403.RAST.CDS.2486, uncultured_Ruminococcus_sp_ERR1022403.RAST.CDS.1229, uncultured_Ruminococcus_sp_ERR1022403.RAST.CDS.1286, uncultured_Ruminococcus_sp_ERR1022403.RAST.CDS.1663, uncultured_Ruminococcus_sp_ERR1022403.RAST.CDS.1668, uncultured_Ruminococcus_sp_ERR1022403.RAST.CDS.4572, uncultured_Ruminococcus_sp_ERR1022403.RAST.CDS.2321, uncultured_Ruminococcus_sp_ERR1022403.RAST.CDS.1186, uncultured_Ruminococcus_sp_ERR1022403.RAST.CDS.2323, uncultured_Ruminococcus_sp_ERR1022403.RAST.CDS.4930, uncultured_Ruminococcus_sp_ERR1022403.RAST.CDS.2285, uncultured_Ruminococcus_sp_ERR1022403.RAST.CDS.2253, uncultured_Ruminococcus_sp_ERR1022403.RAST.CDS.4278, uncultured_Ruminococcus_sp_ERR1022403.RAST.CDS.2265, uncultured_Ruminococcus_sp_ERR1022403.RAST.CDS.5362, uncultured_Ruminococcus_sp_ERR1022403.RAST.CDS.1916, uncultured_Ruminococcus_sp_ERR1022403.RAST.CDS.3712, uncultured_Ruminococcus_sp_ERR1022403.RAST.CDS.2748, uncultured_Ruminococcus_sp_ERR1022403.RAST.CDS.4270, uncultured_Ruminococcus_sp_ERR1022403.RAST.CDS.4271, uncultured_Ruminococcus_sp_ERR1022403.RAST.CDS.4351, uncultured_Ruminococcus_sp_ERR1022403.RAST.CDS.5007, uncultured_Ruminococcus_sp_ERR1022403.RAST.CDS.4335, uncultured_Ruminococcus_sp_ERR1022403.RAST.CDS.1910, uncultured_Ruminococcus_sp_ERR1022403.RAST.CDS.4833, uncultured_Ruminococcus_sp_ERR1022403.RAST.CDS.3821, uncultured_Ruminococcus_sp_ERR1022403.RAST.CDS.2163, uncultured_Ruminococcus_sp_ERR1022403.RAST.CDS.2755, uncultured_Ruminococcus_sp_ERR1022403.RAST.CDS.2518, uncultured_Ruminococcus_sp_ERR1022403.RAST.CDS.2315

Subsystem: Nucleotide interconversion